D-ribose degradation in Corynebacterium imitans

Class: Carbohydrate metabolism. Proteins placed by automatic annotation (unreviewed entries).

Sub-pathway: D-ribose 5-phosphate from beta-D-ribopyranose
Step 2 of 2: ribokinase (EC 2.7.1.15). Genes: rbsK (CIMIT_09150, A0A076NPE0)
  D-ribose + ATP = D-ribose 5-phosphate + ADP + H(+) [RHEA:13697]
